Peptidoglycan biosynthesis in Fictibacillus macauensis ZFHKF-1

Class: Cell wall biogenesis. Proteins placed by automatic annotation (unreviewed entries).

Member: D-alanine--D-alanine ligase (EC 6.3.2.4). Genes: ddl (A374_03299, I8ALR3), ddl (A374_18659, I8UA24)
  2 D-alanine + ATP = D-alanyl-D-alanine + ADP + phosphate + H(+) [RHEA:11224]
Member: UDP-N-acetylmuramate dehydrogenase (EC 1.3.1.98). Genes: murB (A374_11880, I8IZU7)
  UDP-N-acetyl-alpha-D-muramate + NADP(+) = UDP-N-acetyl-3-O-(1-carboxyvinyl)-alpha-D-glucosamine + NADPH + H(+) [RHEA:12248]
Member: glutamate racemase (EC 5.1.1.3). Genes: murI (A374_11640, I8AIT0)
  L-glutamate = D-glutamate [RHEA:12813]
Member: UDP-N-acetylmuramoyl-L-alanine--D-glutamate ligase (EC 6.3.2.9). Genes: murD (A374_11865, I8UDX3)
  UDP-N-acetyl-alpha-D-muramoyl-L-alanine + D-glutamate + ATP = UDP-N-acetyl-alpha-D-muramoyl-L-alanyl-D-glutamate + ADP + phosphate + H(+) [RHEA:16429]
Member: UDP-N-acetylglucosamine 1-carboxyvinyltransferase (EC 2.5.1.7). Genes: murA (A374_18579, I8AE45), murA (A374_17584, I8UA94)
  phosphoenolpyruvate + UDP-N-acetyl-alpha-D-glucosamine = UDP-N-acetyl-3-O-(1-carboxyvinyl)-alpha-D-glucosamine + phosphate [RHEA:18681]
Member: UDP-N-acetylmuramate--L-alanine ligase (EC 6.3.2.8). Genes: murC (A374_09643, I8UF40)
  UDP-N-acetyl-alpha-D-muramate + L-alanine + ATP = UDP-N-acetyl-alpha-D-muramoyl-L-alanine + ADP + phosphate + H(+) [RHEA:23372]
Member: UDP-N-acetylmuramoyl-L-alanyl-D-glutamate--2,6-diaminopimelate ligase (EC 6.3.2.13). Genes: murE (A374_11850, I8UDM3)
  UDP-N-acetyl-alpha-D-muramoyl-L-alanyl-D-glutamate + meso-2,6-diaminopimelate + ATP = UDP-N-acetyl-alpha-D-muramoyl-L-alanyl-gamma-D-glutamyl-meso-2,6-diaminopimelate + ADP + phosphate + H(+) [RHEA:23676]
Member: UDP-N-acetylmuramoyl-tripeptide--D-alanyl-D-alanine ligase (EC 6.3.2.10). Genes: murF (A374_11855, I8IZU3)
  D-alanyl-D-alanine + UDP-N-acetyl-alpha-D-muramoyl-L-alanyl-gamma-D-glutamyl-meso-2,6-diaminopimelate + ATP = UDP-N-acetyl-alpha-D-muramoyl-L-alanyl-gamma-D-glutamyl-meso-2,6-diaminopimeloyl-D-alanyl-D-alanine + ADP + phosphate + H(+) [RHEA:28374]
Member: phospho-N-acetylmuramoyl-pentapeptide-transferase (EC 2.7.8.13). Genes: mraY (A374_11860, I8AH46)
  UDP-N-acetyl-alpha-D-muramoyl-L-alanyl-gamma-D-glutamyl-meso-2,6-diaminopimeloyl-D-alanyl-D-alanine + di-trans,octa-cis-undecaprenyl phosphate = di-trans,octa-cis-undecaprenyl diphospho-N-acetyl-alpha-D-muramoyl-L-alanyl-D-glutamyl-meso-2,6-diaminopimeloyl-D-alanyl-D-alanine + UMP [RHEA:28386]
Member: undecaprenyldiphospho-muramoylpentapeptide beta-N-acetylglucosaminyltransferase (EC 2.4.1.227). Genes: murG (A374_04024, I8AM16), murG (A374_11875, I8UDM8)
  di-trans,octa-cis-undecaprenyl diphospho-N-acetyl-alpha-D-muramoyl-L-alanyl-D-glutamyl-meso-2,6-diaminopimeloyl-D-alanyl-D-alanine + UDP-N-acetyl-alpha-D-glucosamine = di-trans,octa-cis-undecaprenyl diphospho-[N-acetyl-alpha-D-glucosaminyl-(1->4)]-N-acetyl-alpha-D-muramoyl-L-alanyl-D-glutamyl-meso-2,6-diaminopimeloyl-D-alanyl-D-alanine + UDP + H(+) [RHEA:31227]
Other members. Genes: amj (A374_17919, I8AEB5), A374_18679 (I8AEN9), A374_18204 (I8AF76), A374_11845 (I8AHU3), A374_00520 (I8AN24), A374_02684 (I8AN25), A374_00774 (I8ANA8), A374_05086 (I8J3G1), A374_18209 (I8UAQ5), A374_11840 (I8UDX0), A374_10560 (I8UEE6)
